Thymidylate biosynthesis in Parascardovia denticolens DSM 10105 JCM 12538

Genome GCF_001042675.1 (Actinomycetota); 5 of 7 orthologous groups present.

- NrdD, Anaerobic ribonucleoside-triphosphate reductase (COG1328; EC 1.1.98.6): PSDT_RS07105 (WP_006288597.1, 797 aa)
  a ribonucleoside 5'-triphosphate + formate + H(+) = a 2'-deoxyribonucleoside 5'-triphosphate + CO2 + H2O
- Dcd, dCTP deaminase (COG0717; EC 3.5.4.13): PSDT_RS00235 (WP_006288414.1, 193 aa)
  dCTP + H2O + H(+) = dUTP + NH4(+)
- Dut, dUTP pyrophosphatase (dUTPase) (COG0756; EC 3.6.1.23): PSDT_RS03775 (WP_006290442.1, 159 aa)
  dUTP + H2O = dUMP + diphosphate + H(+)
- ThyA, Thymidylate synthase (COG0207; EC 2.1.1.45): PSDT_RS05765 (WP_006290238.1, 291 aa)
  dUMP + (6R)-5,10-methylene-5,6,7,8-tetrahydrofolate = 7,8-dihydrofolate + dTMP
- Tmk, Thymidylate kinase (COG0125; EC 2.7.4.9): PSDT_RS00670 (WP_006289476.1, 226 aa)
  dTMP + ATP = dTDP + ADP
Not found in this genome: Dut2 (COG4508), ThyX (COG1351)
